One subsystem of AGORA2 Serratia rubidaea NCTC10848, a genome-scale metabolic model of Serratia rubidaea NCTC10848, version 2.01: 9 reactions and 9 genes.

1. Myo-Inositol 1-Phosphatase, EC 3.1.3.25
   H2O + 1D-myo-inositol 1-phosphate(2-) => myo-inositol + phosphate  (cytosol)
   Genes: DQN11_RS23740 or DQN11_RS05735

2. inositol 2 dehydrogenase, EC 1.1.1.18
   myo-inositol + NAD+ => 2-Inosose + H+ + NADH  (cytosol)
   Genes: DQN11_RS01670 or DQN11_RS08415 or DQN11_RS11380

3. 2-Inosose dehydratase, EC 4.2.1.44
   2-Inosose => D-2,3-Diketo 4-deoxy-epi-inositol + H2O  (cytosol)
   Genes: DQN11_RS22495

4. D-2,3-Diketo 4-deoxy-epi-inositol dehydratase, EC 3.7.1
   D-2,3-Diketo 4-deoxy-epi-inositol + H2O => 2-deoxy-5-keto-D-gluconic acid + H+  (cytosol)
   Genes: DQN11_RS22510

5. 5-deoxy-glucuronate isomerase (EC 5.3.1.-), EC 5.3.1.30
   5-Deoxy glucuronic acid <=> 2-deoxy-5-keto-D-gluconic acid  (cytosol)
   Genes: DQN11_RS22525

6. 2-Deoxy-5-Keto-D-gluconate kinase, EC 2.7.1.92
   ATP + 2-deoxy-5-keto-D-gluconic acid => ADP + 6-phosphonato-5-dehydro-2-deoxy-D-gluconate(3-) + H+  (cytosol)
   Genes: DQN11_RS22515 and DQN11_RS22525

7. D-2,3-Dikety 4-deoxy-epi-inisitol dehydratase, EC 3.7.1.22
   D-2,3-Diketo 4-deoxy-epi-inositol + H2O => 5-Deoxy glucuronic acid + H+  (cytosol)
   Genes: DQN11_RS22510

8. Myo-Inositol 3-Phosphatase, EC 3.1.3.25
   H2O + 1D-myo-inositol 3-phosphate(2-) => myo-inositol + phosphate  (cytosol)
   Genes: DQN11_RS23740 or DQN11_RS05735

9. Myo-Inositol 4-Phosphatase, EC 3.1.3.25
   H2O + 1D-myo-inositol 4-phosphate(2-) => myo-inositol + phosphate  (cytosol)
   Genes: DQN11_RS05735 or DQN11_RS23740

Subsystem: Inositol phosphate metabolism